# Acinetobacter pittii WP2-W18-ESBL-11

Carbohydrate-active enzymes of this genome, by CAZy family (locus or protein name [GenBank protein]).
Taxonomy ID: 48296
Lineage: cellular organisms; Bacteria; Pseudomonadati; Pseudomonadota; Gammaproteobacteria; Moraxellales; Moraxellaceae; Acinetobacter; Acinetobacter calcoaceticus/baumannii complex
Glycoside Hydrolases (GH) in 10 proteins; GlycosylTransferases (GT) in 11 proteins; Polysaccharide Lyases (PL) in 1 proteins; Carbohydrate Esterases (CE) in 2 proteins; Carbohydrate-Binding Modules (CBM) in 5 proteins

GH23
  WP2W18E11_08290 (VII) [BBQ47831.1]
  WP2W18E11_04800 (SlT) [BBQ47482.1]
GH23+CBM50+CBM50+CBM50+CBM50+CBM50+CBM50+CBM50+CBM50
  WP2W18E11_26240 (MltD) [BBQ49626.1]
GH24
  WP2W18E11_13740 [BBQ48376.1]
GH25
  WP2W18E11_36060 (YegX) [BBQ50608.1]
GH103
  WP2W18E11_11200 (MltB) [BBQ48122.1]
GHnc
  WP2W18E11_09210 [BBQ47923.1]
  WP2W18E11_11190 [BBQ48121.1]
GT2
  WP2W18E11_27450 (PgaC) [BBQ49747.1]
  WP2W18E11_37290 [BBQ50731.1]
GT4
  WP2W18E11_33850 (LpsB) [BBQ50387.1]
GT19
  WP2W18E11_19270 (LpxB) [BBQ48929.1]
GT20
  WP2W18E11_29930 (OtsA) [BBQ49995.1]
GT28
  WP2W18E11_01510 (MurG) [BBQ47153.1]
GT30
  WP2W18E11_01740 (KdtA) [BBQ47176.1]
GT51
  WP2W18E11_26900 (MtgA) [BBQ49692.1]
  WP2W18E11_03050 (PonA) [BBQ47307.1]
GT119
  WP2W18E11_11210 (RodA) [BBQ48123.1]
  WP2W18E11_35590 (FtsW) [BBQ50561.1]
PL42
  WP2W18E11_14740 [BBQ48476.1]
CE4+GH153
  WP2W18E11_27460 (PgaB) [BBQ49748.1]
CE11
  WP2W18E11_01570 (LpxC) [BBQ47159.1]
CBM50
  WP2W18E11_29760 (YgaU) [BBQ49978.1]
  WP2W18E11_10150 (NlpD) [BBQ48017.1]
  WP2W18E11_36240 [BBQ50626.1]
CBM50+GH24
  WP2W18E11_01200 [BBQ47122.1]